Cell division > cell cycle organisation > metaphase to anaphase transition > Anaphase-Promoting Complex/Cyclosome (APC/C)-dependent ubiquitination > APC/C E3 ubiquitin protein ligase complex > platform subcomplex > component APC4
Manihot esculenta, MapMan bin assignment (MapMan store resource 540)

Identifier: 13.2.4.1.1.1.2
Parent bin: Cell division > cell cycle organisation > metaphase to anaphase transition > Anaphase-Promoting Complex/Cyclosome (APC/C)-dependent ubiquitination > APC/C E3 ubiquitin protein ligase complex > platform subcomplex

Genes assigned to this bin (1):
- LOC110602517 (anaphase-promoting complex subunit 4)
